Organism: Conexibacter arvalis. Proteins placed by automatic annotation (unreviewed entries).

Member: diacylglycerol O-acyltransferase (EC 2.3.1.20). Genes: BDZ31_002103 (A0A840IC57), BDZ31_003211 (A0A840IFN5)
  an acyl-CoA + a 1,2-diacyl-sn-glycerol = a triacyl-sn-glycerol + CoA [RHEA:10868]

Pathway: triacylglycerol biosynthesis (glycerolipid metabolism) in Conexibacter arvalis.
